One subsystem of Gut microbiome atlas model msp_0690, a genome-scale metabolic model of unclassified Faecalibacterium (metagenomic species pangenome msp_0690): 151 reactions.
The model file names no subsystems; reactions are grouped by the subsystem or pathway that their identifiers have in BiGG, VMH, KEGG or MetaCyc, so a group may be only a fragment of its pathway.

- Cl- [boundary] <-> Cl- [cytosol]. t_Cl, no gene assigned.
- Sulfate [boundary] <-> Sulfate [cytosol]. t_Sulfate, no gene assigned.
- Cu2+ [boundary] <-> Cu2+ [cytosol]. t_Cu2+, no gene assigned.
- Mg [boundary] <-> Mg [cytosol]. t_Mg, no gene assigned.
- Ca2+ [boundary] <-> Ca2+ [cytosol]. t_Ca2+, no gene assigned.
- NH3 [boundary] <-> NH3 [cytosol]. t_NH3, no gene assigned.
- H2O [boundary] <-> H2O [cytosol]. t_H2O, no gene assigned.
- Biomass [boundary] <-> Biomass [cytosol]. t_Biomass, no gene assigned.
- Butyrate [boundary] <-> Butyrate [cytosol]. t_Butyrate, no gene assigned.
- D-Lactate [boundary] <-> D-Lactate [cytosol]. t_D-Lactate, no gene assigned.
- Ethanol [boundary] <-> Ethanol [cytosol]. t_Ethanol, no gene assigned.
- Formate [boundary] <-> Formate [cytosol]. t_Formate, no gene assigned.
- H2 [boundary] <-> H2 [cytosol]. t_H2, no gene assigned.
- L-Lactate [boundary] <-> L-Lactate [cytosol]. t_L-Lactate, no gene assigned.
- Nitrite [boundary] <-> Nitrite [cytosol]. t_Nitrite, no gene assigned.
- Phosphate [boundary] <-> Phosphate [cytosol]. t_Phosphate, no gene assigned.
- Propionate [boundary] <-> Propionate [cytosol]. t_Propionate, no gene assigned.
- O2 [boundary] <-> O2 [cytosol]. t_O2, no gene assigned.
- D-Glucose [boundary] <-> D-Glucose [cytosol]. t_D-Glucose, no gene assigned.
- CO2 [boundary] <-> CO2 [cytosol]. t_CO2, no gene assigned.
- Acetate [boundary] <-> Acetate [cytosol]. t_Acetate, no gene assigned.
- Succinate [boundary] <-> Succinate [cytosol]. t_Succinate, no gene assigned.
- H2S [boundary] <-> H2S [cytosol]. t_H2S, no gene assigned.
- Fe2+ [boundary] <-> Fe2+ [cytosol]. t_Fe2, no gene assigned.
- fe3 [boundary] <-> fe3 [cytosol]. t_fe3, no gene assigned.
- Acetaldehyde [boundary] <-> Acetaldehyde [cytosol]. t_Acetaldehyde, no gene assigned.
- Adenosine [boundary] <-> Adenosine [cytosol]. t_Adenosine, no gene assigned.
- AMP [boundary] <-> AMP [cytosol]. t_AMP, no gene assigned.
- Amylotriose [boundary] <-> Amylotriose [cytosol]. t_Amylotriose, no gene assigned.
- BIOT [boundary] <-> BIOT [cytosol]. t_BIOT, no gene assigned.
- Choline [boundary] <-> Choline [cytosol]. t_Choline, no gene assigned.
- Cytidine [boundary] <-> Cytidine [cytosol]. t_Cytidine, no gene assigned.
- Cytosine [boundary] <-> Cytosine [cytosol]. t_Cytosine, no gene assigned.
- D-Alanine [boundary] <-> D-Alanine [cytosol]. t_DAlanine, no gene assigned.
- Deoxyadenosine [boundary] <-> Deoxyadenosine [cytosol]. t_Deoxyadenosine, no gene assigned.
- Deoxycytidine [boundary] <-> Deoxycytidine [cytosol]. t_Deoxycytidine, no gene assigned.
- Deoxyguanosine [boundary] <-> Deoxyguanosine [cytosol]. t_Deoxyguanosine, no gene assigned.
- Deoxyinosine [boundary] <-> Deoxyinosine [cytosol]. t_Deoxyinosine, no gene assigned.
- Deoxyuridine [boundary] <-> Deoxyuridine [cytosol]. t_Deoxyuridine, no gene assigned.
- D-Ribose [boundary] <-> D-Ribose [cytosol]. t_DRibose, no gene assigned.
- Glycerol [boundary] <-> Glycerol [cytosol]. t_Glycerol, no gene assigned.
- GSH [boundary] <-> GSH [cytosol]. t_GSH, no gene assigned.
- Guanine [boundary] <-> Guanine [cytosol]. t_Guanine, no gene assigned.
- H2S2O3 [boundary] <-> H2S2O3 [cytosol]. t_H2S2O3, no gene assigned.
- Heme [boundary] <-> Heme [cytosol]. t_Heme, no gene assigned.
- Homocysteine [boundary] <-> Homocysteine [cytosol]. t_Homocysteine, no gene assigned.
- HYXN [boundary] <-> HYXN [cytosol]. t_HYXN, no gene assigned.
- Inosine [boundary] <-> Inosine [cytosol]. t_Inosine, no gene assigned.
- LACT [boundary] <-> LACT [cytosol]. t_LACT, no gene assigned.
- L-Alanine [boundary] <-> L-Alanine [cytosol]. t_LAlanine, no gene assigned.
- L-Arginine [boundary] <-> L-Arginine [cytosol]. t_LArginine, no gene assigned.
- L-Asparagine [boundary] <-> L-Asparagine [cytosol]. t_LAsparagine, no gene assigned.
- L-Aspartate [boundary] <-> L-Aspartate [cytosol]. t_LAspartate, no gene assigned.
- L-Cysteine [boundary] <-> L-Cysteine [cytosol]. t_LCysteine, no gene assigned.
- L-Glutamate [boundary] <-> L-Glutamate [cytosol]. t_LGlutamate, no gene assigned.
- L-Glutamine [boundary] <-> L-Glutamine [cytosol]. t_LGlutamine, no gene assigned.
- L-Histidine [boundary] <-> L-Histidine [cytosol]. t_LHistidine, no gene assigned.
- L-Inositol [boundary] <-> L-Inositol [cytosol]. t_LInositol, no gene assigned.
- L-Isoleucine [boundary] <-> L-Isoleucine [cytosol]. t_LIsoleucine, no gene assigned.
- L-Leucine [boundary] <-> L-Leucine [cytosol]. t_LLeucine, no gene assigned.
- L-Lysine [boundary] <-> L-Lysine [cytosol]. t_LLysine, no gene assigned.
- L-Methionine [boundary] <-> L-Methionine [cytosol]. t_LMethionine, no gene assigned.
- L-Phenylalanine [boundary] <-> L-Phenylalanine [cytosol]. t_LPhenylalanine, no gene assigned.
- L-Threonine [boundary] <-> L-Threonine [cytosol]. t_LThreonine, no gene assigned.
- L-Tryptophan [boundary] <-> L-Tryptophan [cytosol]. t_LTryptophan, no gene assigned.
- L-Tyrosine [boundary] <-> L-Tyrosine [cytosol]. t_LTyrosine, no gene assigned.
- L-Valine [boundary] <-> L-Valine [cytosol]. t_LValine, no gene assigned.
- Maltose [boundary] <-> Maltose [cytosol]. t_Maltose, no gene assigned.
- Niacin [boundary] <-> Niacin [cytosol]. t_Niacin, no gene assigned.
- Ornithine [boundary] <-> Ornithine [cytosol]. t_Ornithine, no gene assigned.
- PPi [boundary] <-> PPi [cytosol]. t_PPi, no gene assigned.
- Pyridoxol [boundary] <-> Pyridoxol [cytosol]. t_Pyridoxol, no gene assigned.
- XAN [boundary] <-> XAN [cytosol]. t_XAN, no gene assigned.
- 1,3-Propanediol [boundary] <-> 1,3-Propanediol [cytosol]. t_1,3Propanediol, no gene assigned.
- 5'-Deoxyadenosine [boundary] <-> 5'-Deoxyadenosine [cytosol]. t_5Deoxyadenosine, no gene assigned.
- Acetoacetate [boundary] <-> Acetoacetate [cytosol]. t_Acetoacetate, no gene assigned.
- Calomide [boundary] <-> Calomide [cytosol]. t_Calomide, no gene assigned.
- Cbl [boundary] <-> Cbl [cytosol]. t_Cbl, no gene assigned.
- Citrate [boundary] <-> Citrate [cytosol]. t_Citrate, no gene assigned.
- Cys-Gly [boundary] <-> Cys-Gly [cytosol]. t_CysGly, no gene assigned.
- Glycine [boundary] <-> Glycine [cytosol]. t_Glycine, no gene assigned.
- Glycolaldehyde [boundary] <-> Glycolaldehyde [cytosol]. t_Glycolaldehyde, no gene assigned.
- L-Proline [boundary] <-> L-Proline [cytosol]. t_LProline, no gene assigned.
- Maltohexaose [boundary] <-> Maltohexaose [cytosol]. t_Maltohexaose, no gene assigned.
- Methanol [boundary] <-> Methanol [cytosol]. t_Methanol, no gene assigned.
- N-Acetyl-D-glucosamine [boundary] <-> N-Acetyl-D-glucosamine [cytosol]. t_NAcetylDglucosamine, no gene assigned.
- PM [boundary] <-> PM [cytosol]. t_PM, no gene assigned.
- Putrescine [boundary] <-> Putrescine [cytosol]. t_Putrescine, no gene assigned.
- Pyridoxal [boundary] <-> Pyridoxal [cytosol]. t_Pyridoxal, no gene assigned.
- Riboflavin [boundary] <-> Riboflavin [cytosol]. t_Riboflavin, no gene assigned.
- Salicin [boundary] <-> Salicin [cytosol]. t_Salicin, no gene assigned.
- Sorbitol [boundary] <-> Sorbitol [cytosol]. t_Sorbitol, no gene assigned.
- Spermidine [boundary] <-> Spermidine [cytosol]. t_Spermidine, no gene assigned.
- Sucrose [boundary] <-> Sucrose [cytosol]. t_Sucrose, no gene assigned.
- Taurine [boundary] <-> Taurine [cytosol]. t_Taurine, no gene assigned.
- Thiamin [boundary] <-> Thiamin [cytosol]. t_Thiamin, no gene assigned.
- Thymidine [boundary] <-> Thymidine [cytosol]. t_Thymidine, no gene assigned.
- TRHL [boundary] <-> TRHL [cytosol]. t_TRHL, no gene assigned.
- Uracil [boundary] <-> Uracil [cytosol]. t_Uracil, no gene assigned.
- Uridine [boundary] <-> Uridine [cytosol]. t_Uridine, no gene assigned.
- Ursin [boundary] <-> Ursin [cytosol]. t_Ursin, no gene assigned.
- Mn2+ [boundary] <-> Mn2+ [cytosol]. t_Mn2+, no gene assigned.
- Formaldehyde [boundary] <-> Formaldehyde [cytosol]. t_Formaldehyde, no gene assigned.
- Fumarate [boundary] <-> Fumarate [cytosol]. t_Fumarate, no gene assigned.
- Oxidized glutathione [boundary] <-> Oxidized glutathione [cytosol]. t_Oxidized glutathione, no gene assigned.
- Adenine [boundary] <-> Adenine [cytosol]. t_Adenine, no gene assigned.
- Nicotinamide [boundary] <-> Nicotinamide [cytosol]. t_Nicotinamide, no gene assigned.
- Co2+ [boundary] <-> Co2+ [cytosol]. t_Co2+, no gene assigned.
- D-Glutamate [boundary] <-> D-Glutamate [cytosol]. t_D-Glutamate, no gene assigned.
- Chorismate [boundary] <-> Chorismate [cytosol]. t_Chorismate, no gene assigned.
- Folate [boundary] <-> Folate [cytosol]. t_Folate, no gene assigned.
- N-Acetyl-D-mannosamine [boundary] <-> N-Acetyl-D-mannosamine [cytosol]. t_N-Acetyl-D-mannosamine, no gene assigned.
- Siroheme [boundary] <-> Siroheme [cytosol]. t_Siroheme, no gene assigned.
- Selenate [boundary] <-> Selenate [cytosol]. t_Selenate, no gene assigned.
- Menaquinone 7 [boundary] <-> Menaquinone 7 [cytosol]. t_Menaquinone 7, no gene assigned.
- NADH [cytosol] + 5 H+ [cytosol] + Menaquinone 7 [cytosol] -> NAD [cytosol] + mql7 [cytosol] + 4 H+ [extracellularC]. NADH dehydrogenase (menaquinone-7 & 4 protons) (EC 1.6.5.3), no gene assigned.
- NADH [cytosol] + 3 H+ [cytosol] + Menaquinone 7 [cytosol] -> NAD [cytosol] + mql7 [cytosol] + 2 H+ [extracellularC]. NADH dehydrogenase (Menaquinone 7 & 2 protons), no gene assigned.
- 2-Demethylmenaquinone 8 [boundary] <-> 2-Demethylmenaquinone 8 [cytosol]. t_2-Demethylmenaquinone 8, no gene assigned.
- NADH [cytosol] + 2-Demethylmenaquinone 8 [cytosol] + H+ [extracellularC] -> NAD [cytosol] + 2-Demethylmenaquinol 8 [cytosol]. NADH dehydrogenase (demethylmenaquinone-8 & 3 protons) (periplasm) (EC 1.6.5.3), no gene assigned.
- NADH [cytosol] + 3.8 H+ [cytosol] + 2-Demethylmenaquinone 8 [cytosol] -> NAD [cytosol] + 2-Demethylmenaquinol 8 [cytosol] + 2.8 H+ [extracellularC]. NADH dehydrogenase (demethylmenaquinone-8 & 2.8 protons) (EC 1.6.5.3), no gene assigned.
- Menaquinone 8 [boundary] <-> Menaquinone 8 [cytosol]. t_Menaquinone 8, no gene assigned.
- NADH [cytosol] + 4 H+ [cytosol] + Menaquinone 8 [cytosol] -> NAD [cytosol] + Menaquinol 8 [cytosol] + 3 H+ [extracellularC]. NADH dehydrogenase (menaquinone-8 & 3 protons) (periplasm) (EC 1.6.5.3), no gene assigned.
- NADH [cytosol] + 3 H+ [cytosol] + Menaquinone 8 [cytosol] -> NAD [cytosol] + Menaquinol 8 [cytosol] + 2 H+ [extracellularC]. NADH dehydrogenase (menaquinone-8 & 2 protons) (EC 1.6.5.3), no gene assigned.
- Ubiquinone-8 [boundary] <-> Ubiquinone-8 [cytosol]. t_Ubiquinone-8, no gene assigned.
- 2-Oxobutyrate [boundary] <-> 2-Oxobutyrate [cytosol]. t_2-Oxobutyrate, no gene assigned.
- 3MOP [boundary] <-> 3MOP [cytosol]. t_3MOP, no gene assigned.
- Neu5Ac [boundary] <-> Neu5Ac [cytosol]. t_Neu5Ac, no gene assigned.
- Glycerol-3-phosphate [boundary] <-> Glycerol-3-phosphate [cytosol]. t_Glycerol-3-phosphate, no gene assigned.
- H+ [boundary] <-> H+ [cytosol]. t_H+, no gene assigned.
- Nicotinamide ribonucleotide [boundary] <-> Nicotinamide ribonucleotide [cytosol]. t_Nicotinamide ribonucleotide, no gene assigned.
- PAN [boundary] <-> PAN [cytosol]. t_PAN, no gene assigned.
- Pyridoxal phosphate [boundary] <-> Pyridoxal phosphate [cytosol]. t_Pyridoxal phosphate, no gene assigned.
- Zn2+ [boundary] <-> Zn2+ [cytosol]. t_Zn2+, no gene assigned.
- 1,2-Diacyl-sn-glycerol dioctadecanoyl [boundary] <-> 1,2-Diacyl-sn-glycerol dioctadecanoyl [cytosol]. t_1,2-Diacyl-sn-glycerol dioctadecanoyl, no gene assigned.
- meso-2,6-Diaminopimelate [boundary] <-> meso-2,6-Diaminopimelate [cytosol]. t_meso-2,6-Diaminopimelate, no gene assigned.
- L-Serine [boundary] <-> L-Serine [cytosol]. t_L-Serine, no gene assigned.
- D-Fructose [boundary] <-> D-Fructose [cytosol]. t_D-Fructose, no gene assigned.
- beta D-Galactose [boundary] <-> beta D-Galactose [cytosol]. t_beta D-Galactose, no gene assigned.
- Starch [boundary] <-> Starch [cytosol]. t_Starch, no gene assigned.
- octanoate [boundary] <-> octanoate [cytosol]. t_octanoate, no gene assigned.
- Melibiose [boundary] <-> Melibiose [cytosol]. t_Melibiose, no gene assigned.
- Amylose [boundary] <-> Amylose [cytosol]. t_Amylose, no gene assigned.
- Melitose [boundary] <-> Melitose [cytosol]. t_Raffinose_Melitose, no gene assigned.
- Isovaleric acid [boundary] <-> Isovaleric acid [cytosol]. t_Isovaleric_acid, no gene assigned.
- H2O2 [boundary] <-> H2O2 [cytosol]. t_H2O2, no gene assigned.
- NADH [cytosol] + 4 H+ [cytosol] + Ubiquinone-8 [cytosol] -> NAD [cytosol] + Ubiquinol-8 [cytosol] + 3 H+ [extracellularC]. NADH dehydrogenase (ubiquinone-8 & 3 protons) (periplasm) (EC 1.6.5.3), no gene assigned.
- QH2 [cytosol] -> Q [cytosol] + 2 H+ [extracellularC]. NADH:ubiquinone oxidoreductase (EC 1.6.5.3, 1.6.99.3), no gene assigned.
- NADH [cytosol] + 5 H+ [cytosol] + Ubiquinone-8 [cytosol] -> NAD [cytosol] + Ubiquinol-8 [cytosol] + 4 H+ [extracellularC]. NADH dehydrogenase (ubiquinone-8 & 4 protons) (EC 1.6.5.3), no gene assigned.
- NADH [cytosol] + 5 H+ [cytosol] + methylmenaquinone 7 [cytosol] -> NAD [cytosol] + methymenaquinol 7 [cytosol] + 4 H+ [extracellularC]. NADH dehydrogenase (methylmenaquinone-7 & 4 protons) (EC 1.6.5.3), no gene assigned.
- NADH [cytosol] + 4.5 H+ [cytosol] + Ubiquinone-8 [cytosol] -> NAD [cytosol] + Ubiquinol-8 [cytosol] + 3.5 H+ [extracellularC]. NADH dehydrogenase (ubiquinone-8 & 3.5 protons) (EC 1.6.5.3), no gene assigned.
- Sulfite [boundary] <-> Sulfite [cytosol]. t_Sulfite, no gene assigned.

Subsystem: Transport